Lipid metabolism > glycerolipid biosynthesis > phosphatidylcholine > acyl-CoA:lysophosphatidylcholine acyltransferase
Secale cereale, MapMan bin assignment (PLAZA 5.0)

Identifier: 5.2.5.6
Parent bin: Lipid metabolism > glycerolipid biosynthesis > phosphatidylcholine

Genes assigned to this bin (1):
- GWHGASIY032674
